Organism: Candidatus Protofrankia californiensis. Proteins placed by automatic annotation (unreviewed entries).

Sub-pathway: pyridoxal 5'-phosphate from pyridoxine 5'-phosphate
Step 1 of 1: pyridoxal 5'-phosphate synthase (EC 1.4.3.5). Genes: pdxH1 (FDG2_0285, A0A1C3NTD9)
  pyridoxine 5'-phosphate + O2 = pyridoxal 5'-phosphate + H2O2 [RHEA:15149]
  pyridoxamine 5'-phosphate + O2 + H2O = pyridoxal 5'-phosphate + H2O2 + NH4(+) [RHEA:15817]

Pathway: pyridoxal 5'-phosphate salvage (cofactor metabolism) in Candidatus Protofrankia californiensis.
